Vesicle trafficking > post-Golgi trafficking > clathrin coated vesicle (CCV) machinery > AP-3 cargo adaptor complex
Brachypodium distachyon, MapMan bin assignment (PLAZA 5.0)

Identifier: 22.3.1.4
Parent bin: Vesicle trafficking > post-Golgi trafficking > clathrin coated vesicle (CCV) machinery
Child terms with annotated genes: Vesicle trafficking > post-Golgi trafficking > clathrin coated vesicle (CCV) machinery > AP-3 cargo adaptor complex > large subunit delta (AP3D) (1); Vesicle trafficking > post-Golgi trafficking > clathrin coated vesicle (CCV) machinery > AP-3 cargo adaptor complex > large subunit beta (AP3B) (1); Vesicle trafficking > post-Golgi trafficking > clathrin coated vesicle (CCV) machinery > AP-3 cargo adaptor complex > medium subunit mu (AP3M) (1); Vesicle trafficking > post-Golgi trafficking > clathrin coated vesicle (CCV) machinery > AP-3 cargo adaptor complex > small subunit sigma (AP3S) (1)

Vesicle trafficking > post-Golgi trafficking > clathrin coated vesicle (CCV) machinery > AP-3 cargo adaptor complex > large subunit delta (AP3D) (1):
- LOC100830317 (AP-3 complex subunit delta)

Vesicle trafficking > post-Golgi trafficking > clathrin coated vesicle (CCV) machinery > AP-3 cargo adaptor complex > large subunit beta (AP3B) (1):
LOC100831932

Vesicle trafficking > post-Golgi trafficking > clathrin coated vesicle (CCV) machinery > AP-3 cargo adaptor complex > medium subunit mu (AP3M) (1):
- LOC100837988 (AP-3 complex subunit mu)

Vesicle trafficking > post-Golgi trafficking > clathrin coated vesicle (CCV) machinery > AP-3 cargo adaptor complex > small subunit sigma (AP3S) (1):
LOC100838420
